A KEGG organism pathway
Organism: Paramuribaculum intestinale (Prokaryotes > Bacteria > Bacteroidota > Paramuribaculum)
The steps and any description are KEGG's general ones. This genome's genes are matched to them by orthology.
Only part of this genome's gene assignments is listed here.

Reaction sequence 1 (genes listed for only part of it)
Step 1: Propanoyl-CoA => (S)-Methylmalonyl-CoA. Reaction R01859.
Step 2: (S)-Methylmalonyl-CoA => (R)-Methylmalonyl-CoA. (R)-Methylmalonyl-CoA <=> (S)-Methylmalonyl-CoA (R02765, EC 5.1.99.1). Catalysed by methylmalonyl-CoA/ethylmalonyl-CoA epimerase: mce (NF347_10070).
Step 3: (R)-Methylmalonyl-CoA <=> Succinyl-CoA (R00833, EC 5.4.99.2). Catalysed by methylmalonyl-CoA mutase: mutA (NF347_03590), scpA (NF347_03595).

Further reactions
* (2S)-Ethylmalonyl-CoA <=> (2R)-Ethylmalonyl-CoA (R09979, EC 5.1.99.1). Catalysed by methylmalonyl-CoA/ethylmalonyl-CoA epimerase: mce.
* 2-Phosphoglycolate => Glycolate. 2-Phosphoglycolate + H2O <=> Glycolate + Orthophosphate (R01334, EC 3.1.3.18). Catalysed by phosphoglycolate phosphatase: NF347_10195.
* Hydrogen peroxide => Oxygen. 2 Hydrogen peroxide <=> Oxygen + 2 H2O (R00009, EC 1.11.1.6). Catalysed by catalase: NF347_07745.
* Glycine => L-Serine. 5,10-Methylenetetrahydrofolate + Glycine + H2O <=> Tetrahydrofolate + L-Serine (R00945, EC 2.1.2.1). Catalysed by glycine hydroxymethyltransferase: NF347_04560.
* Glycine => Ammonia. Glycine + Tetrahydrofolate + NAD+ <=> 5,10-Methylenetetrahydrofolate + Ammonia + CO2 + NADH + H+ (R01221, EC 1.4.1.27). Catalysed by glycine cleavage system P protein (glycine dehydrogenase) subunit 1: gcvPA (NF347_08420); glycine cleavage system P protein (glycine dehydrogenase) subunit 2: gcvPB (NF347_08415); dihydrolipoyl dehydrogenase: lpdA (NF347_08410); glycine cleavage system T protein (aminomethyltransferase): gcvT (NF347_08430); glycine cleavage system H protein: gcvH (NF347_08425).
* (S)-Malate <=> Oxaloacetate. (S)-Malate + NAD+ <=> Oxaloacetate + NADH + H+ (R00342, EC 1.1.1.37). Catalysed by malate dehydrogenase: NF347_10705.
* Oxalyl-CoA => Formyl-CoA. Oxalyl-CoA <=> Formyl-CoA + CO2 (R01908, EC 4.1.1.8). Catalysed by oxalyl-CoA decarboxylase: oxc (NF347_06940).
* Formyl-CoA => Oxalyl-CoA + Formate. Formyl-CoA + Oxalate <=> Formate + Oxalyl-CoA (R07290, EC 2.8.3.16). Catalysed by formyl-CoA transferase: frc (NF347_06935).
* L-Glutamate => L-Glutamine. ATP + L-Glutamate + Ammonia <=> ADP + Orthophosphate + L-Glutamine (R00253, EC 6.3.1.2). Catalysed by glutamine synthetase: NF347_10725.
* Acetate => Acetyl-CoA. ATP + Acetate + CoA <=> AMP + Diphosphate + Acetyl-CoA (R00235, EC 6.2.1.1). Catalysed by acetyl-CoA synthetase: NF347_13535.
* Ethylene glycol <=> Glycolaldehyde. Ethylene glycol + NAD+ <=> Glycolaldehyde + NADH + H+ (R01781, EC 1.1.1.77). Catalysed by lactaldehyde reductase: fucO (NF347_09035).

The pathway described above: Glyoxylate and dicarboxylate metabolism - Paramuribaculum intestinale
KEGG pathway pii00630
Class: Metabolism > Carbohydrate metabolism

Modules complete in this genome
* Glycine cleavage system (M00621)
